Pathway: Carbon fixation pathways in prokaryotes - Anaplasma ovis
KEGG pathway aoh00720
Organism: Anaplasma ovis (Prokaryotes > Bacteria > Alphaproteobacteria > Anaplasma)
The steps and any description are KEGG's general ones. This genome's genes are matched to them by orthology.
Class: Metabolism > Energy metabolism

[Reductive citrate cycle (Arnon-Buchanan cycle) (module M00173, partly present)]
1. Acetyl-CoA => Pyruvate. Reaction R01196 or R10866. No gene is listed for this step.
2. Pyruvate => Phosphoenolpyruvate. ATP + Pyruvate + Orthophosphate <=> AMP + Phosphoenolpyruvate + Diphosphate (R00206, EC 2.7.9.1). Catalysed by pyruvate, orthophosphate dikinase: AOV_00535.
3. Phosphoenolpyruvate => Oxaloacetate. Reaction R00345. No gene is listed for this step.
4. Oxaloacetate => (S)-Malate. (S)-Malate + NAD+ <=> Oxaloacetate + NADH + H+ (R00342, EC 1.1.1.37). Catalysed by malate dehydrogenase: AOV_01965.
5. (S)-Malate <=> Fumarate. (S)-Malate <=> Fumarate + H2O (R01082, EC 4.2.1.2). Catalysed by fumarate hydratase, class II: fumC (AOV_03460).
6. Fumarate <=> Succinate. Quinone + Succinate <=> Hydroquinone + Fumarate (R02164, EC 1.3.5.1). Catalysed by succinate dehydrogenase flavoprotein subunit: sdhA (AOV_00445); succinate dehydrogenase iron-sulfur subunit: AOV_00450; succinate dehydrogenase cytochrome b subunit: AOV_00900; succinate dehydrogenase membrane anchor subunit: AOV_00905.
7. Succinate => Succinyl-CoA. ATP + Succinate + CoA <=> ADP + Orthophosphate + Succinyl-CoA (R00405, EC 6.2.1.5). Catalysed by succinyl-CoA synthetase alpha subunit: sucD (AOV_00660); succinyl-CoA synthetase beta subunit: AOV_00665.
8. Succinyl-CoA => 2-Oxoglutarate. Reaction R01197. No gene is listed for this step.
9. 2-Oxoglutarate => Isocitrate. Isocitrate + NADP+ <=> 2-Oxoglutarate + CO2 + NADPH + H+ (R00267, EC 1.1.1.42). Catalysed by isocitrate dehydrogenase: icd (AOV_04255).
10. Isocitrate => cis-Aconitate. Isocitrate <=> cis-Aconitate + H2O (R01900, EC 4.2.1.3). Catalysed by aconitate hydratase A / 2-methylisocitrate dehydratase: acnA (AOV_03810).
11. cis-Aconitate => Citrate. Citrate <=> cis-Aconitate + H2O (R01325, EC 4.2.1.3). Catalysed by aconitate hydratase A / 2-methylisocitrate dehydratase: acnA.
12. Citrate => (3S)-Citryl-CoA. Reaction R01322. No gene is listed for this step.
13. (3S)-Citryl-CoA => Oxaloacetate + Acetyl-CoA. Reaction R00354. No gene is listed for this step.

[Further reactions]
* 10-Formyltetrahydrofolate => 5,10-Methenyltetrahydrofolate. 5,10-Methenyltetrahydrofolate + H2O <=> 10-Formyltetrahydrofolate + H+ (R01655, EC 3.5.4.9). Catalysed by methylenetetrahydrofolate dehydrogenase (NADP+) / methenyltetrahydrofolate cyclohydrolase: AOV_00490.
* 5,10-Methenyltetrahydrofolate => 5,10-Methylenetetrahydrofolate. 5,10-Methylenetetrahydrofolate + NADP+ <=> 5,10-Methenyltetrahydrofolate + NADPH (R01220, EC 1.5.1.5). Catalysed by methylenetetrahydrofolate dehydrogenase (NADP+) / methenyltetrahydrofolate cyclohydrolase: AOV_00490.
